Organism: Fragaria vesca
Source: MapMan bin assignment (PLAZA 5.0)

Regulation (17):
FvH4_3g30650, FvH4_7g03950, FvH4_4g03420, FvH4_1g18740, FvH4_1g11770, FvH4_5g15171, FvH4_3g30660, FvH4_4g08660, FvH4_3g02910, FvH4_4g26990, FvH4_5g11860, FvH4_1g18750, FvH4_2g02340, FvH4_2g11650, FvH4_3g21720, FvH4_2g02000, FvH4_7g05930

Chelation-based strategy (10):
FvH4_7g32520, FvH4_3g15580, FvH4_3g45310, FvH4_6g53820, FvH4_6g07450, FvH4_1g25380, FvH4_4g09260, FvH4_5g18420, FvH4_5g10970, FvH4_4g36810

Storage (5):
FvH4_2g05240, FvH4_4g33340, FvH4_6g10770, FvH4_7g12940, FvH4_7g25100

Long-distance transport (9):
FvH4_2g15730, FvH4_2g15722, FvH4_3g28870, FvH4_6g23370, FvH4_2g37910, FvH4_6g10490, FvH4_7g05740, FvH4_7g01040, FvH4_6g10700

MapMan bin: Nutrient uptake > metal homeostasis > iron
Identifier: 25.4.2
Parent bin: Nutrient uptake > metal homeostasis
Child terms with annotated genes: Nutrient uptake > metal homeostasis > iron > regulation (17); Nutrient uptake > metal homeostasis > iron > chelation-based strategy uptake (10); Nutrient uptake > metal homeostasis > iron > iron storage (5); Nutrient uptake > metal homeostasis > iron > long-distance iron transport (9)
